(R)-pantothenate biosynthesis in Glaucomycena venus

Class: Cofactor biosynthesis. Proteins placed by automatic annotation (unreviewed entries).

Sub-pathway: (R)-pantoate from 3-methyl-2-oxobutanoate
Step 1 of 2: 3-methyl-2-oxobutanoate hydroxymethyltransferase (EC 2.1.2.11). Genes: MVEN_00583900 (A0A8H6YPC8)
  (6R)-5,10-methylene-5,6,7,8-tetrahydrofolate + 3-methyl-2-oxobutanoate + H2O = 2-dehydropantoate + (6S)-5,6,7,8-tetrahydrofolate [RHEA:11824]

Sub-pathway: (R)-pantothenate from (R)-pantoate and beta-alanine
Step 1 of 1: pantoate--beta-alanine ligase (AMP-forming) (EC 6.3.2.1). Genes: MVEN_00981000 (A0A8H6YDT7)
  (R)-pantoate + beta-alanine + ATP = (R)-pantothenate + AMP + diphosphate + H(+) [RHEA:10912]
